Galactose metabolism in Agromyces tardus

Class: Carbohydrate metabolism. Proteins placed by automatic annotation (unreviewed entries).

Member: UDP-glucose--hexose-1-phosphate uridylyltransferase (EC 2.7.7.12). Genes: galT (EDM22_16710, A0A3M8A1S8)
  alpha-D-galactose 1-phosphate + UDP-alpha-D-glucose = alpha-D-glucose 1-phosphate + UDP-alpha-D-galactose [RHEA:13989]
Member: UDP-glucose 4-epimerase (EC 5.1.3.2). Genes: galE (EDM22_11475, A0A3M8AAG5), galE (EDM22_11405, A0A3M8AAI2)
  UDP-alpha-D-glucose = UDP-alpha-D-galactose [RHEA:22168]
